A KEGG organism pathway
Organism: Metapseudomonas lalkuanensis (Prokaryotes > Bacteria > other Gammaproteobacteria > Metapseudomonas)
Derived from the reference map by orthology, which does not show that the pathway is active here.

## Interactions and regulation (reference wiring, genes placed by orthology)
* ptsP activates FXN65_20060 [fruA] by phosphorylation.
* pfkB is linked to beta-D-Fructose 1,6-bisphosphate (relation type not given).
* ptsP activates FXN65_04730 [ptsO] by phosphorylation.
* FXN65_04730 [ptsO] activates ptsN by phosphorylation.
* Nitrogen is linked to ptsN (relation type not given).

## Genes
* ptsP (FXN65_20070): phosphoenolpyruvate--protein phosphotransferase [K23993; EC 2.7.3.9, 2.7.1.202]
* FXN65_20060: PTS fructose-like transporter subunit IIB [K02770; EC 2.7.1.202]
* pfkB (FXN65_20065): 1-phosphofructokinase [K00882; EC 2.7.1.56]
* ptsP (FXN65_01595): phosphoenolpyruvate--protein phosphotransferase [K08484; EC 2.7.3.9]
* FXN65_04730: HPr family phosphocarrier protein [K08485]
* ptsN (FXN65_04740): PTS IIA-like nitrogen regulatory protein PtsN [K02806; EC 2.7.1.-]

Name of this pathway: Phosphotransferase system (PTS) - Metapseudomonas lalkuanensis
KEGG pathway plal02060
Class: Environmental Information Processing > Membrane transport
